Pathway: Selenocompound metabolism - Secundilactobacillus malefermentans
KEGG pathway lmae00450
Organism: Secundilactobacillus malefermentans (Prokaryotes > Bacteria > Bacilli > Secundilactobacillus)
Genes are placed on KEGG's reference pathway by orthology. The organism may not use every step.
Only part of this genome's gene assignments is listed here.
Class: Metabolism > Metabolism of other amino acids

[Reactions]
  L-Selenocystathionine => Selenohomocysteine. L-Selenocystathionine + H2O <=> Selenohomocysteine + Ammonia + Pyruvate (R04941, EC 4.4.1.13). Catalysed by cysteine-S-conjugate beta-lyase: FGL90_04255; cysteine-S-conjugate beta-lyase: FGL90_04165.
  Selenohomocysteine => L-Selenomethionine. Selenohomocysteine + 5-Methyltetrahydropteroyltri-L-glutamate <=> L-Selenomethionine + Tetrahydropteroyltri-L-glutamate (R09365, EC 2.1.1.14). Catalysed by 5-methyltetrahydropteroyltriglutamate--homocysteine methyltransferase: metE (FGL90_04310).
  L-Selenomethionine => Selenomethionyl-tRNA(Met). ATP + L-Selenomethionine + tRNA(Met) <=> AMP + Diphosphate + Selenomethionyl-tRNA(Met) (R04773, EC 6.1.1.10). Catalysed by methionyl-tRNA synthetase: metG (FGL90_06795).
  Selenite => Hydrogen selenide. Hydrogen selenide + 3 NADP+ + 3 H2O <=> Selenite + 3 NADPH + 5 H+ (R03596, EC 1.8.1.9). Catalysed by thioredoxin reductase (NADPH): trxB (FGL90_07585).
  Methylselenic acid => Methaneselenol. 2 NADPH + 2 H+ + Methylselenic acid <=> 2 NADP+ + 2 H2O + Methaneselenol (R09372, EC 1.8.1.9). Catalysed by thioredoxin reductase (NADPH): trxB.
